One subsystem of AGORA2 Fructobacillus pseudoficulneus DSM 15468, a genome-scale metabolic model of Fructobacillus pseudoficulneus DSM 15468, version 2.01: 4 reactions and 4 genes.

reaction | equation | compartment | EC | gene rule | PMID
Adenine Phosphoribosyltransferase | Adenine + 5-Phospho-alpha-D-ribose 1-diphosphate => AMP + Diphosphate | cytosol | 2.4.2.7, 2.4.2.8 | BLW39_RS02940 | -
Guanine Phosphoribosyltransferase | Guanine + 5-Phospho-alpha-D-ribose 1-diphosphate => GMP + Diphosphate | cytosol | 2.4.2.22, 2.4.2.7, 2.4.2.8 | BLW39_RS03620 | -
Hypoxanthine Phosphoribosyltransferase (Hypoxanthine) | Hypoxanthine + 5-Phospho-alpha-D-ribose 1-diphosphate => IMP + Diphosphate | cytosol | 2.4.2.8 | BLW39_RS03620 | -
uracil phosphoribosyltransferase | 5-Phospho-alpha-D-ribose 1-diphosphate + uracil => Diphosphate + UMP | cytosol | 2.4.2.9 | BLW39_RS02505 and (BLW39_RS02805 or BLW39_RS02505) | -

Subsystem: Nucleotide salvage pathway